EMBL GEMs Actinomyces nasicola DSM 19116: Central Metabolism
Organism: Actinomyces nasicola DSM 19116
4 reactions and 6 genes.
The model file names no subsystems; reactions are grouped by the subsystem or pathway that their identifiers have in BiGG, VMH, KEGG or MetaCyc, so a group may be only a fragment of its pathway.

- Menaquinone 8 [cytosol] + Succinate [cytosol] + 2 H+ [periplasm] -> Fumarate [cytosol] + 2 H+ [cytosol] + Menaquinol 8 [cytosol]. Fumarate reductase / succinate dehydrogenase (irreversible) (periplasmic, membrane potential dissipating), encoded by WP_073715433.1 and WP_073715434.1 and WP_073715519.1.
- Butanoyl-CoA <-> Isobutyryl-CoA in the cytosol. Isobutyryl-CoA mutase (EC 5.4.99.13), no gene assigned.
- Myo-Inositol + NAD+ -> H+ + NADH + 2-Inosose in the cytosol. Inositol 2-dehydrogenase (EC 1.1.1.18), encoded by WP_073715621.1 or WP_073716726.1.
- ATP + Phosphate + Pyruvate -> AMP + H+ + Phosphoenolpyruvate + Diphosphate in the cytosol. Pyruvate,phosphate dikinase. (EC 2.7.9.1), encoded by WP_083602972.1.

Genes: WP_073715433.1, WP_073715434.1, WP_073715519.1, WP_073715621.1, WP_073716726.1, WP_083602972.1